RNA polymerase - Malus sylvestris (European crab apple)
KEGG pathway msyl03020
Organism: Malus sylvestris (European crab apple) (Eukaryotes > Plants > Eudicots > Rose family)
The steps and any description are KEGG's general ones. This genome's genes are matched to them by orthology.
Class: Genetic Information Processing > Transcription

Genes:
  NRPA1 (126592888): DNA-directed RNA polymerase I subunit 1 [K02999; EC 2.7.7.6]
  126631660: uncharacterized protein LOC126631660 [K03000]
  NRPA2 (126631796): DNA-directed RNA polymerase I subunit 2 [K03002; EC 2.7.7.6]
  126581908: DNA-directed RNA polymerase I subunit rpa49-like [K03005]
  126587143: DNA-directed RNA polymerase II subunit RPB1 [K03006; EC 2.7.7.6]
  126604448: DNA-directed RNA polymerase II subunit RPB1-like isoform X1 [K03006; EC 2.7.7.6]
  126624824: DNA-directed RNA polymerase subunit 10-like protein [K03007]
  126587575: DNA-directed RNA polymerases II, IV and V subunit 11-like [K03008]
  126624471: DNA-directed RNA polymerases II, IV and V subunit 11 [K03008]
  126592716: DNA-directed RNA polymerases II, IV and V subunit 12-like [K03009]
  126599252: DNA-directed RNA polymerases II, IV and V subunit 12-like [K03009]
  126587202: DNA-directed RNA polymerase II subunit RPB2-like isoform X1 [K03010; EC 2.7.7.6]
  126622355: DNA-directed RNA polymerase II subunit RPB2 [K03010; EC 2.7.7.6]
  126586637: DNA-directed RNA polymerases II, IV and V subunit 3-like [K03011]
  126624040: DNA-directed RNA polymerases II, IV and V subunit 3-like [K03011]
  126586315: DNA-directed RNA polymerases IV and V subunit 4-like [K03012]
  126600324: DNA-directed RNA polymerase II subunit 4-like [K03012]
  NRPB4 (126604488): DNA-directed RNA polymerase II subunit 4 [K03012]
  126623346: DNA-directed RNA polymerases IV and V subunit 4-like isoform X1 [K03012]
  126625810: DNA-directed RNA polymerase II subunit 4-like isoform X1 [K03012]
  126592976: DNA-directed RNA polymerase V subunit 5A-like [K03013]
  126599884: DNA-directed RNA polymerase V subunit 5A-like [K03013]
  126605109: DNA-directed RNA polymerases II and IV subunit 5A-like [K03013]
  126605832: DNA-directed RNA polymerases II and IV subunit 5A-like isoform X1 [K03013]
  126607169: DNA-directed RNA polymerases II and IV subunit 5A-like [K03013]
  RPB5E (126629779): DNA-directed RNA polymerase V subunit 5C-like isoform X1 [K03013]
  LOC126593440 (126593440): DNA-directed RNA polymerases II, IV and V subunit 6A-like [K03014]
  LOC126612419 (126612419): DNA-directed RNA polymerases II, IV and V subunit 6A-like [K03014]
  126599740: DNA-directed RNA polymerase II subunit RPB7-like [K03015]
  126625310: DNA-directed RNA polymerase II subunit RPB7 [K03015]
  126591307: DNA-directed RNA polymerases II and V subunit 8A-like [K03016]
  126604042: DNA-directed RNA polymerases II and V subunit 8A-like [K03016]
  126617300: DNA-directed RNA polymerases II and V subunit 8A-like [K03016]
  126622463: DNA-directed RNA polymerases II and V subunit 8A-like [K03016]
  126595870: DNA-directed RNA polymerases II, IV and V subunit 9A-like [K03017]
  126608462: DNA-directed RNA polymerases II, IV and V subunit 9B [K03017]
  126583223: DNA-directed RNA polymerase III subunit 1-like [K03018; EC 2.7.7.6]
  NRPC1 (126617407): DNA-directed RNA polymerase III subunit 1 isoform X1 [K03018; EC 2.7.7.6]
  126624004: uncharacterized protein LOC126624004 [K03019]
  RPC14 (126587548): DNA-directed RNA polymerases I and III subunit RPAC2 [K03020]
  NRPC2 (126599388): DNA-directed RNA polymerase III subunit 2 [K03021; EC 2.7.7.6]
  LOC126632383 (126632383): uncharacterized protein LOC126632383 [K03022]
  126616056: uncharacterized protein LOC126616056 isoform X1 [K03023]
  126630472: uncharacterized protein LOC126630472 [K03023]
  126605912: DNA-directed RNA polymerase III subunit RPC7-like [K03024]
  126631780: uncharacterized protein LOC126631780 isoform X1 [K03024]
  126602421: uncharacterized protein LOC126602421 [K03025]
  126631524: uncharacterized protein LOC126631524 [K03025]
  126606663: uncharacterized protein LOC126606663 [K03026]
  126618935: uncharacterized protein LOC126618935 isoform X1 [K03026]
  126630635: uncharacterized protein LOC126630635 [K03026]
  126588854: uncharacterized protein LOC126588854 isoform X1 [K03027]
  126616324: uncharacterized protein LOC126616324 [K03027]
  126606217: DNA-directed RNA polymerase subunit alpha [K03040; EC 2.7.7.6]
  rpoA (71712462): RNA polymerase alpha subunit [K03040; EC 2.7.7.6]
  126608286: DNA-directed RNA polymerase subunit beta [K03043; EC 2.7.7.6]
  rpoB (71712406): RNA polymerase beta subunit [K03043; EC 2.7.7.6]
  126608289: DNA-directed RNA polymerase subunit beta' [K03046; EC 2.7.7.6]
  rpoC2 (71712404): RNA polymerase beta'' subunit [K03046; EC 2.7.7.6]
  rpoC1 (71712405): RNA polymerase beta' subunit [K03046; EC 2.7.7.6]
  126611123: uncharacterized protein LOC126611123 [K14721]
  NRPD1A (126619880): DNA-directed RNA polymerase IV subunit 1 [K16250; EC 2.7.7.6]
  126592028: DNA-directed RNA polymerase V subunit 1-like isoform X1 [K16251; EC 2.7.7.6]
  126629771: DNA-directed RNA polymerase V subunit 1-like [K16251; EC 2.7.7.6]
  126601351: DNA-directed RNA polymerases IV and V subunit 2-like [K16252; EC 2.7.7.6]
  126631677: DNA-directed RNA polymerases IV and V subunit 2-like [K16252; EC 2.7.7.6]
  126596052: DNA-directed RNA polymerase V subunit 7-like [K16253]
  126596053: DNA-directed RNA polymerase V subunit 7-like [K16253]
  126608966: DNA-directed RNA polymerase V subunit 7-like [K16253]
  126595932: uncharacterized protein LOC126595932 isoform X1 [K25304]
